# Virion - Hepatitis viruses - Mesocricetus auratus (golden hamster)
KEGG pathway maua03272
Organism: Mesocricetus auratus (golden hamster) (Eukaryotes > Animals > Mammals > Rodents)
Projected from a reference pathway through KEGG orthologs, so not all of it need apply to this organism.
Class: Genetic Information Processing > Information processing in viruses

Genes
* Dpp4 (106021061): dipeptidyl peptidase 4 [K01278; EC 3.4.14.5]
* Egfr (101838749): epidermal growth factor receptor isoform X2 [K04361; EC 2.7.10.1]
* 101822947: claudin-34-like [K06087]
* 101823209: claudin-34-like [K06087]
* Cldn14 (101825668): claudin-14 [K06087]
* Cldn11 (101825994): claudin-11 isoform X1 [K06087]
* Cldn18 (101826096): claudin-18 isoform X1 [K06087]
* Cldn7 (101826950): claudin-7 [K06087]
* Cldn16 (101827235): claudin-16 [K06087]
* Cldn24 (101827562): claudin-22 [K06087]
* Cldn15 (101828304): claudin-15 [K06087]
* Cldn22 (101829766): claudin-22 [K06087]
* Cldn2 (101830173): claudin-2 [K06087]
* Cldn12 (101831259): claudin-12 [K06087]
* 101831779: claudin-34 [K06087]
* Cldn5 (101833081): claudin-5 [K06087]
* Cldn25 (101833921): putative claudin-25 [K06087]
* Cldn23 (101834431): claudin-23 [K06087]
* Cldn8 (101836207): claudin-8 [K06087]
* Cldn17 (101836451): claudin-17 isoform X1 [K06087]
* Cldn10 (101836999): claudin-10 [K06087]
* Cldn9 (101837362): claudin-9 [K06087]
* Cldn6 (101837627): claudin-6 [K06087]
* Cldn4 (101839055): claudin-4 [K06087]
* Cldn3 (101839320): claudin-3 [K06087]
* 101844687: claudin-13 [K06087]
* Cldn19 (101844698): claudin-19 [K06087]
* Cldn20 (106023021): claudin-20 isoform X1 [K06087]
* Cldn1 (121141978): claudin-1 [K06087]
* Ocln (101837757): occludin [K06088]
* Hspg2 (101826207): basement membrane-specific heparan sulfate proteoglycan core protein [K06255]
* Cd9 (101841222): CD9 antigen [K06460]
* Cd63 (101842275): CD63 antigen [K06497]
* Cd81 (101822794): CD81 antigen [K06508]
* Lamp1 (101822960): lysosome-associated membrane glycoprotein 1 [K06528]
* Lamp2 (101830016): lysosome-associated membrane glycoprotein 2 isoform X2 [K06528]
* Epcam (101832904): epithelial cell adhesion molecule [K06737]
* Tsg101 (101838991): tumor susceptibility gene 101 protein isoform X1 [K12183]
* Chmp4b (101823953): charged multivesicular body protein 4b [K12194]
* Vps4b (101831032): vacuolar protein sorting-associated protein 4B [K12196]
* Vps4a (101838239): vacuolar protein sorting-associated protein 4A [K12196]
* 101823526: charged multivesicular body protein 1b-2-like [K12197]
* Chmp1a (101827762): charged multivesicular body protein 1a [K12197]
* Chmp1b (101830167): charged multivesicular body protein 1b [K12197]
* 101830367: charged multivesicular body protein 1b-2 [K12197]
* Pdcd6ip (101834192): programmed cell death 6-interacting protein isoform X1 [K12200]
* Ldlr (101828208): low-density lipoprotein receptor isoform X1 [K12473]
* Scarb1 (101843890): scavenger receptor class B member 1 isoform X1 [K13885]
* Slc10a1 (101823905): sodium/bile acid cotransporter [K14341]
* Chmp7 (101822836): charged multivesicular body protein 7 [K15053]
* Ist1 (101841719): vacuolar protein sorting-associated protein IST1 [K19476]
* Tgoln2 (101839137): trans-Golgi network integral membrane protein 2 [K27870]
